Organism: Kordia periserrulae. Proteins placed by automatic annotation (unreviewed entries).

Sub-pathway: quinolinate from L-kynurenine
Step 1 of 3: kynurenine 3-monooxygenase (EC 1.14.13.9). Genes: kmo (C8N46_101111, A0A2T6C5C0)
  L-kynurenine + NADPH + O2 + H(+) = 3-hydroxy-L-kynurenine + NADP(+) + H2O [RHEA:20545]
Step 2 of 3: kynureninase (EC 3.7.1.3). Genes: kynU (C8N46_101112, A0A2T6C5F3)
  3-hydroxy-L-kynurenine + H2O = 3-hydroxyanthranilate + L-alanine + H(+) [RHEA:25143]
  L-kynurenine + H2O = anthranilate + L-alanine + H(+) [RHEA:16813]
Step 3 of 3: 3-hydroxyanthranilate 3,4-dioxygenase (EC 1.13.11.6). Genes: nbaC (C8N46_106266, A0A2T6BX20)
  3-hydroxyanthranilate + O2 = (2Z,4Z)-2-amino-3-carboxymuconate 6-semialdehyde [RHEA:17953]

Sub-pathway: nicotinate D-ribonucleotide from quinolinate
Step 1 of 1: nicotinate-nucleotide diphosphorylase (carboxylating) (EC 2.4.2.19). Genes: C8N46_102321 (A0A2T6C3M4)
  nicotinate beta-D-ribonucleotide + CO2 + diphosphate = quinolinate + 5-phospho-alpha-D-ribose 1-diphosphate + 2 H(+) [RHEA:12733]

Sub-pathway: deamido-NAD(+) from nicotinate D-ribonucleotide
Step 1 of 1: nicotinate-nucleotide adenylyltransferase (EC 2.7.7.18). Genes: nadD (C8N46_106298, A0A2T6BX49)
  nicotinate beta-D-ribonucleotide + ATP + H(+) = deamido-NAD(+) + diphosphate [RHEA:22860]

Sub-pathway: NAD(+) from deamido-NAD(+) (ammonia route)
Step 1 of 1: NAD(+) synthase (EC 6.3.1.5). Genes: C8N46_101246 (A0A2T6C5Q5)
  deamido-NAD(+) + NH4(+) + ATP = AMP + diphosphate + NAD(+) + H(+) [RHEA:21188]

Pathway: NAD(+) biosynthesis (cofactor biosynthesis) in Kordia periserrulae.
